Organism: Natrarchaeobius oligotrophus. Proteins placed by automatic annotation (unreviewed entries).

Sub-pathway: AMP from IMP
Step 1 of 2: adenylosuccinate synthase (EC 6.3.4.4). Genes: purA (EA472_14005, A0A3N6NKI1)
  IMP + L-aspartate + GTP = N(6)-(1,2-dicarboxyethyl)-AMP + GDP + phosphate + 2 H(+) [RHEA:15753]
Step 2 of 2: adenylosuccinate lyase (EC 4.3.2.2). Genes: EA472_10505 (A0A3N6M9A8)
  (2S)-2-[5-amino-1-(5-phospho-beta-D-ribosyl)imidazole-4-carboxamido]succinate = 5-amino-1-(5-phospho-beta-D-ribosyl)imidazole-4-carboxamide + fumarate [RHEA:23920]
  N(6)-(1,2-dicarboxyethyl)-AMP = fumarate + AMP [RHEA:16853]

Pathway: AMP biosynthesis via de novo pathway (purine metabolism) in Natrarchaeobius oligotrophus.
